One subsystem of Gut microbiome atlas model msp_0434, a genome-scale metabolic model of unclassified Ruminococcus (metagenomic species pangenome msp_0434): 12 reactions.
The model file names no subsystems; reactions are grouped by the subsystem or pathway that their identifiers have in BiGG, VMH, KEGG or MetaCyc, so a group may be only a fragment of its pathway.

1. rxn00735, EC 1.1.1.85
   NADH + CO2 + 2-Oxobutyrate ⇌ NAD + D-erythro-3-Methylmalate  (cytosol)

2. rxn02751
   H2O + Citraconate ⇌ D-erythro-3-Methylmalate  (cytosol)

3. 3-Carboxy-3-hydroxy-4-methylpentanoate 3-methyl-2-oxobutanoate-lyase, EC 2.3.3.13, 4.1.3.12
   H2O + Acetyl-CoA + 3-Methyl-2-oxobutanoate → CoA + H+ + 2-Isopropylmalate  (cytosol)

4. 2-Isopropylmalate hydro-lyase, EC 4.2.1.33
   2-Isopropylmalate ⇌ H2O + 2-Isopropylmaleate  (cytosol)

5. 3-Isopropylmalate hydro-lyase, EC 4.2.1.33
   3-Isopropylmalate ⇌ H2O + 2-Isopropylmaleate  (cytosol)

6. (R)-2-Methylmalate hydro-lyase, EC 4.2.1.35
   D-Citramalate ⇌ H2O + Citraconate  (cytosol)

7. 3-Isopropylmalate:NAD+ oxidoreductase, EC 1.1.1.85
   NAD + 3-Isopropylmalate ⇌ NADH + H+ + 2-isopropyl-3-oxosuccinate  (cytosol)

8. (R)-2,3-Dihydroxy-3-methylbutanoate:NADP+ oxidoreductase, EC 1.1.1.86
   NADPH + H+ + 2-Oxo-3-hydroxyisovalerate → NADP + 2,3-Dihydroxy-isovalerate  (cytosol)

9. 2-aceto-2-hydroxybutanoate synthase, EC 4.1.3.18
   Pyruvate + H+ + 2-Oxobutyrate → CO2 + 2-Aceto-2-hydroxybutanoate  (cytosol)

10. (S)-2-Aceto-2-hydroxybutanoate:NADP+ oxidoreductase (isomerizing), EC 1.1.1.86, 5.4.99.3
   2-Aceto-2-hydroxybutanoate ⇌ (R)-3-Hydroxy-3-methyl-2-oxopentanoate  (cytosol)

11. (R)-2,3-Dihydroxy-3-methylpentanoate:NADP+ oxidoreductase, EC 1.1.1.86
   NADPH + H+ + (R)-3-Hydroxy-3-methyl-2-oxopentanoate → NADP + 2,3-Dihydroxy-3-methylvalerate  (cytosol)

12. (R)-2,3-Dihydroxy-3-methylpentanoate hydro-lyase, EC 4.2.1.9
   2,3-Dihydroxy-3-methylvalerate → H2O + 3MOP  (cytosol)

Subsystem: Valine, leucine and isoleucine biosynthesis